One subsystem of EMBL GEMs Pseudodesulfovibrio piezophilus C1TLV30 type strain C1TLV30, a genome-scale metabolic model of Pseudodesulfovibrio piezophilus C1TLV30 type strain C1TLV30: 8 reactions and 15 genes.
The model file names no subsystems; reactions are grouped by the subsystem or pathway that their identifiers have in BiGG, VMH, KEGG or MetaCyc, so a group may be only a fragment of its pathway.

- ATP + GTP + H2O + Sulfate -> Adenosine 5'-phosphosulfate + GDP + Phosphate + Diphosphate in the cytosol. Sulfate adenyltransferase (EC 2.7.7.4), encoded by WP_015416558.1.
- Adenosine 5'-phosphosulfate + ATP -> ADP + H+ + 3'-Phosphoadenylyl sulfate in the cytosol. Adenylyl-sulfate kinase (EC 2.7.1.25), encoded by WP_015413509.1 or WP_015415918.1 or WP_015416049.1.
- 3'-Phosphoadenylyl sulfate + Reduced thioredoxin -> 2 H+ + Adenosine 3',5'-bisphosphate + Sulfite + Oxidized thioredoxin in the cytosol. Phosphoadenylyl-sulfate reductase (thioredoxin) (EC 1.8.4.8), encoded by WP_015413612.1 or WP_015414780.1.
- H2O + Adenosine 3',5'-bisphosphate -> AMP + Phosphate in the cytosol. 3',5'-bisphosphate nucleotidase (EC 3.1.3.7), encoded by WP_015413780.1 or WP_083863113.1.
- Acetyl-CoA + L-Serine <-> O-Acetyl-L-serine + Coenzyme A in the cytosol. Serine O-acetyltransferase (EC 2.3.1.30), encoded by WP_015413688.1.
- O-Acetyl-L-serine + Hydrogen sulfide -> Acetate + L-Cysteine + H+ in the cytosol. Cysteine synthase (EC 2.5.1.65), encoded by WP_015413678.1 or WP_015413689.1 or WP_015414296.1 or WP_015414515.1.
- 2-Oxoglutarate + L-Cysteine <-> L-Glutamate + Mercaptopyruvate in the cytosol. Cysteine transaminase (EC 2.6.1.3), encoded by WP_015413993.1.
- O-Acetyl-L-serine + Thiosulfate -> Acetate + S-Sulfo-L-cysteine in the cytosol. O-acetyl-L-serine sulfhydrylase (EC 2.5.1.47), encoded by WP_015416384.1.

Subsystem: Cysteine Metabolism